UMP biosynthesis via de novo pathway in Amycolatopsis endophytica

Class: Pyrimidine metabolism. Proteins placed by automatic annotation (unreviewed entries).

Sub-pathway: (S)-dihydroorotate from bicarbonate
Step 1 of 3: carbamoyl-phosphate synthase (glutamine-hydrolyzing) (EC 6.3.5.5); glutaminase (EC 3.5.1.2). Genes: carA (HNR02_004425, A0A853B8K5)
  hydrogencarbonate + L-glutamine + 2 ATP + H2O = carbamoyl phosphate + L-glutamate + 2 ADP + phosphate + 2 H(+) [RHEA:18633]
  L-glutamine + H2O = L-glutamate + NH4(+) [RHEA:15889]
Step 1 of 3: carbamoyl-phosphate synthase (glutamine-hydrolyzing) (EC 6.3.5.5); carbamoyl-phosphate synthase (ammonia) (EC 6.3.4.16). Genes: carB (HNR02_004426, A0A853B748)
  hydrogencarbonate + L-glutamine + 2 ATP + H2O = carbamoyl phosphate + L-glutamate + 2 ADP + phosphate + 2 H(+) [RHEA:18633]
  hydrogencarbonate + NH4(+) + 2 ATP = carbamoyl phosphate + 2 ADP + phosphate + 2 H(+) [RHEA:18029]
Step 2 of 3: aspartate carbamoyltransferase (EC 2.1.3.2). Genes: pyrB (HNR02_004422, A0A853B7N1)
  carbamoyl phosphate + L-aspartate = N-carbamoyl-L-aspartate + phosphate + H(+) [RHEA:20013]
Step 3 of 3: dihydroorotase (EC 3.5.2.3). Genes: pyrC (HNR02_004423, A0A853B7W9)
  (S)-dihydroorotate + H2O = N-carbamoyl-L-aspartate + H(+) [RHEA:24296]

Sub-pathway: orotate from (S)-dihydroorotate (quinone route)
Step 1 of 1: dihydroorotate dehydrogenase (quinone) (EC 1.3.5.2). Genes: pyrD (HNR02_006262, A0A853BE68)
  (S)-dihydroorotate + a quinone = orotate + a quinol [RHEA:30187]

Sub-pathway: UMP from orotate
Step 1 of 2: orotate phosphoribosyltransferase (EC 2.4.2.10). Genes: pyrE (HNR02_002053, A0A853B150)
  orotidine 5'-phosphate + diphosphate = orotate + 5-phospho-alpha-D-ribose 1-diphosphate [RHEA:10380]
Step 2 of 2: orotidine-5'-phosphate decarboxylase (EC 4.1.1.23). Genes: HNR02_004427 (A0A853B8L4)
  orotidine 5'-phosphate + H(+) = UMP + CO2 [RHEA:11596]

Not placed at a step:
Member: dihydrouracil dehydrogenase (NAD(+)) (EC 1.3.1.1). Genes: HNR02_004669 (A0A853BAA7)
  5,6-dihydrouracil + NAD(+) = uracil + NADH + H(+) [RHEA:20189]
  5,6-dihydrothymine + NAD(+) = thymine + NADH + H(+) [RHEA:28791]
